Amino sugar and nucleotide sugar metabolism - Sphingopyxis alaskensis
KEGG pathway sal00520
Organism: Sphingopyxis alaskensis (Prokaryotes > Bacteria > Alphaproteobacteria > Sphingopyxis)
Projected from a reference pathway through KEGG orthologs, so not all of it need apply to this organism.
Class: Metabolism > Glycan biosynthesis and metabolism

## UDP-MurNAc biosynthesis, Fru-6P => UDP-MurNAc (module M00995, complete in this genome)
1) D-Fructose 6-phosphate => D-Glucosamine 6-phosphate. L-Glutamine + D-Fructose 6-phosphate <=> L-Glutamate + D-Glucosamine 6-phosphate (R00768, EC 2.6.1.16). Catalysed by glutamine---fructose-6-phosphate transaminase (isomerizing): Sala_1366.
2) D-Glucosamine 6-phosphate <=> alpha-D-Glucosamine 1-phosphate. alpha-D-Glucosamine 1-phosphate <=> D-Glucosamine 6-phosphate (R02060, EC 5.4.2.10). Catalysed by phosphoglucosamine mutase: Sala_0960.
3) alpha-D-Glucosamine 1-phosphate => N-Acetyl-alpha-D-glucosamine 1-phosphate. Acetyl-CoA + alpha-D-Glucosamine 1-phosphate <=> CoA + N-Acetyl-alpha-D-glucosamine 1-phosphate (R05332, EC 2.3.1.157). Catalysed by bifunctional UDP-N-acetylglucosamine pyrophosphorylase / glucosamine-1-phosphate N-acetyltransferase: Sala_1370.
4) N-Acetyl-alpha-D-glucosamine 1-phosphate => UDP-N-acetyl-alpha-D-glucosamine. UTP + N-Acetyl-alpha-D-glucosamine 1-phosphate <=> Diphosphate + UDP-N-acetyl-alpha-D-glucosamine (R00416, EC 2.7.7.23). Catalysed by bifunctional UDP-N-acetylglucosamine pyrophosphorylase / glucosamine-1-phosphate N-acetyltransferase: Sala_1370.
5) UDP-N-acetyl-alpha-D-glucosamine => UDP-N-acetyl-3-(1-carboxyvinyl)-D-glucosamine. Phosphoenolpyruvate + UDP-N-acetyl-alpha-D-glucosamine <=> UDP-N-acetyl-3-(1-carboxyvinyl)-D-glucosamine + Orthophosphate (R00660, EC 2.5.1.7). Catalysed by UDP-N-acetylglucosamine 1-carboxyvinyltransferase: Sala_0499.
6) UDP-N-acetyl-3-(1-carboxyvinyl)-D-glucosamine => UDP-N-acetylmuramate. UDP-N-acetylmuramate + NAD+ <=> UDP-N-acetyl-3-(1-carboxyvinyl)-D-glucosamine + NADH + H+ (R03191, EC 1.3.1.98). Catalysed by UDP-N-acetylmuramate dehydrogenase: Sala_1879. Alternatively: UDP-N-acetylmuramate + NADP+ <=> UDP-N-acetyl-3-(1-carboxyvinyl)-D-glucosamine + NADPH + H+ (R03192, EC 1.3.1.98). Catalysed by UDP-N-acetylmuramate dehydrogenase: Sala_1879.

## GDP-Man biosynthesis, Fru-6P => GDP-Man (module M01000, complete in this genome)
1) D-Fructose 6-phosphate <=> D-Mannose 6-phosphate. D-Mannose 6-phosphate <=> D-Fructose 6-phosphate (R00772, EC 5.3.1.8). Catalysed by mannose-6-phosphate isomerase: Sala_1592.
2) D-Mannose 6-phosphate <=> D-Mannose 1-phosphate (R01818, EC 5.4.2.8). Catalysed by phosphomannomutase: Sala_3001.
3) D-Mannose 1-phosphate <=> GDP-mannose. GTP + D-Mannose 1-phosphate <=> Diphosphate + GDP-mannose (R00885, EC 2.7.7.13). Catalysed by mannose-1-phosphate guanylyltransferase: Sala_1593.

## UDP-GlcA/GalA biosynthesis, UDP-Glc => UDP-GlcA => UDP-GalA (module M00999, complete in this genome)
1) UDP-glucose => UDP-glucuronate. UDP-glucose + H2O + 2 NAD+ <=> UDP-glucuronate + 2 NADH + 2 H+ (R00286, EC 1.1.1.22). Catalysed by UDPglucose 6-dehydrogenase: Sala_1563.
2) UDP-glucuronate <=> UDP-D-galacturonate (R01385, EC 5.1.3.6). Catalysed by UDP-glucuronate 4-epimerase: Sala_1553.

## UDP-Glc biosynthesis, Glc => UDP-Glc (module M00549, partly present)
1) alpha-D-Glucose => alpha-D-Glucose 6-phosphate. ATP + alpha-D-Glucose <=> ADP + alpha-D-Glucose 6-phosphate (R01786, EC 2.7.1.2). Catalysed by glucokinase: Sala_1110.
2) alpha-D-Glucose 6-phosphate <=> D-Glucose 1-phosphate. Reaction R00959. No gene is listed for this step.
3) D-Glucose 1-phosphate <=> UDP-glucose. UTP + D-Glucose 1-phosphate <=> Diphosphate + UDP-glucose (R00289, EC 2.7.7.9). Catalysed by UTP--glucose-1-phosphate uridylyltransferase: Sala_0236.

## UDP-MurNAc biosynthesis, anhMurNAc => UDP-MurNAc (module M00996, partly present)
1) 1,6-Anhydro-N-acetyl-beta-muramate => N-Acetylmuramic acid 6-phosphate. Reaction R12755. No gene is listed for this step.
2) N-Acetylmuramic acid 6-phosphate => N-Acetylmuramate. Reaction R11785. No gene is listed for this step.
3) N-Acetylmuramate => N-Acetylmuramic acid alpha-1-phosphate. N-Acetylmuramate + ATP <=> N-Acetylmuramic acid alpha-1-phosphate + ADP (R11024, EC 2.7.1.221). Catalysed by N-acetylmuramate 1-kinase: Sala_0160.
4) N-Acetylmuramic acid alpha-1-phosphate => UDP-N-acetylmuramate. N-Acetylmuramic acid alpha-1-phosphate + UTP <=> UDP-N-acetylmuramate + Diphosphate (R11025, EC 2.7.7.99). Catalysed by N-acetyl-alpha-D-muramate 1-phosphate uridylyltransferase: Sala_0159.

## Further reactions
- UDP-glucuronate => UDP-D-xylose. UDP-glucuronate <=> UDP-D-xylose + CO2 (R01384, EC 4.1.1.35). Catalysed by UDP-glucuronate decarboxylase: Sala_1566.
- UDP-glucose <=> UDP-alpha-D-galactose (R00291, EC 5.1.3.2). Catalysed by UDP-glucose 4-epimerase: Sala_1559, Sala_2126.
- UDP-N-acetyl-alpha-D-glucosamine <=> UDP-N-acetyl-D-mannosamine (R00420, EC 5.1.3.14). Catalysed by UDP-N-acetylglucosamine 2-epimerase (non-hydrolysing): Sala_1590.
- N-Acetyl-D-glucosamine => N-Acetyl-alpha-D-glucosamine 1-phosphate. N-Acetyl-D-glucosamine + ATP <=> N-Acetyl-alpha-D-glucosamine 1-phosphate + ADP (R08968, EC 2.7.1.162, 2.7.1.-). Catalysed by N-acetylmuramate 1-kinase: Sala_0160.
- Chitobiose => N-Acetyl-D-glucosamine. Chitobiose + H2O <=> 2 N-Acetyl-D-glucosamine (R00022, EC 3.2.1.52). Catalysed by beta-N-acetylhexosaminidase: Sala_1140.
- alpha-D-Glucose 6-phosphate <=> beta-D-Fructose 6-phosphate (R02740, EC 5.3.1.9). Catalysed by glucose-6-phosphate isomerase: Sala_1215.
- alpha-D-Glucose 6-phosphate <=> D-Fructose 6-phosphate (R13199, EC 5.3.1.9). Catalysed by glucose-6-phosphate isomerase: Sala_1215.
- 1,4-beta-D-Xylan => D-Xylose. D-Xylose + 1,4-beta-D-Xylan <=> 1,4-beta-D-Xylan + H2O (R01433, EC 3.2.1.37). Catalysed by xylan 1,4-beta-xylosidase: Sala_3042.
- D-Mannose => D-Mannose 6-phosphate. Protein N(pi)-phospho-L-histidine + D-Mannose <=> Protein histidine + D-Mannose 6-phosphate (R02630, EC 2.7.1.191). Catalysed by mannose PTS system EIIA component: Sala_2051.

## Other genes on the map
- Sala_1591: UDP-glucose/GDP-mannose dehydrogenase [K02472; EC 1.1.1.336]
- Sala_1575: UDP-N-acetylglucosamine 2-epimerase [K18429; EC 3.2.1.184]
- Sala_1578: Acylneuraminate cytidylyltransferase [K18431; EC 2.7.7.82]
- Sala_1581: acylneuraminate cytidylyltransferase [K18431; EC 2.7.7.82]

## Modules complete in this genome
- UDP-GlcNAc biosynthesis, prokaryotes, Fru-6P => UDP-GlcNAc (M00909)
- UDP-MurNAc biosynthesis, Fru-6P => UDP-MurNAc (M00995)
- UDP-GlcA/GalA biosynthesis, UDP-Glc => UDP-GlcA => UDP-GalA (M00999)
- GDP-Man biosynthesis, Fru-6P => GDP-Man (M01000)
